gluconeogenesis

Organism: Solanum tuberosum
Source: PotatoCyc_SGN Gramene table (computationally predicted pathway/genome database)

Reaction steps:
1. (S)-malate + NAD+ <=> oxaloacetate + NADH + H+ (EC 1.1.1.37; MALATE-DEH-RXN)
   enzyme: MALATE OXIDOREDUCTASE, encoded by SGNU288158, SGNU271407
2. oxaloacetate + ATP <=> CO2 + phosphoenolpyruvate + ADP (EC 4.1.1.49; PEPCARBOXYKIN-RXN)
   no enzyme is linked to this step in the database
3. (S)-malate + NAD+ => pyruvate + CO2 + NADH (EC 1.1.1.38; 1.1.1.39-RXN)
   no enzyme is linked to this step in the database
4. (S)-malate + NADP+ => pyruvate + CO2 + NADPH (EC 1.1.1.40; MALIC-NADP-RXN)
   no enzyme is linked to this step in the database
5. H2O + pyruvate + ATP <=> 2 H+ + phosphate + phosphoenolpyruvate + AMP (EC 2.7.9.2; PEPSYNTH-RXN)
   no enzyme is linked to this step in the database
   follows step 3
6. phosphoenolpyruvate + H2O <=> 2-phospho-D-glycerate (EC 4.2.1.11; 2PGADEHYDRAT-RXN)
   enzyme: ENOLASE, encoded by SGNU275052, SGNU273405
   follows step 2
7. 2-phospho-D-glycerate <=> 3-phospho-D-glycerate (EC 5.4.2.12; 3PGAREARR-RXN)
   no enzyme is linked to this step in the database
8. 3-phospho-D-glycerate + ATP <=> 3-phospho-D-glyceroyl phosphate + ADP (EC 2.7.2.3; PHOSGLYPHOS-RXN)
   enzyme: PHOSPHOGLYCERATE KINASE, encoded by SGNU269260, SGNU268934, SGNU287288
9. H+ + 3-phospho-D-glyceroyl phosphate + NADH <=> D-glyceraldehyde 3-phosphate + phosphate + NAD+ (EC 1.2.1.12; GAPOXNPHOSPHN-RXN)
   enzyme: glyceraldehyde-3-phosphate dehydrogenase, encoded by SGNU269582, SGNU269580, SGNU287467, SGNU289723, SGNU269581
   enzyme: GLYCERALDEHYDE-3-PHOSPHATE DEHYDROGENASE, encoded by SGNU268316, SGNU286807, SGNU295796, SGNU274090, SGNU268317
   enzyme: NAD-DEPENDENT GLYCERALDEHYDE-3-PHOSPHATE DEHYDROGENASE, encoded by SGNU275836
10. glycerone phosphate <=> D-glyceraldehyde 3-phosphate (EC 5.3.1.1; TRIOSEPISOMERIZATION-RXN)
   enzyme: TRIOSEPHOSPHATE ISOMERASE, encoded by SGNU268999, SGNU268998, SGNU268997
   follows step 11
11. glycerone phosphate + D-glyceraldehyde 3-phosphate <=> β-D-fructofuranose 1,6-bisphosphate (EC 4.1.2.13; F16ALDOLASE-RXN)
   enzyme: FRUCTOSE BISPHOSPHATE ALDOLASE, encoded by SGNU286915, SGNU269227, SGNU286917, SGNU269226
   enzyme: FRUCTOSE-BISPHOSPHATE ALDOLASE, encoded by SGNU268532, SGNU268113, SGNU268787, SGNU271292, SGNU288110, SGNU286664, SGNU268788, SGNU268786
   enzyme: ALDOLASE, encoded by SGNU275307
   follows step 9
12. β-D-fructofuranose 1,6-bisphosphate + H2O => β-D-fructofuranose 6-phosphate + phosphate (EC 3.1.3.11; F16BDEPHOS-RXN; location: periplasm (sensu Gram-negative Bacteria), cytosol)
   enzyme: FRUCTOSE-BISPHOSPHATASE, encoded by SGNU296625, SGNU287718, SGNU270155, SGNU277852, SGNU289679, SGNU293592, SGNU270156
13. β-D-fructofuranose 6-phosphate <=> α-D-glucose 6-phosphate (EC 5.3.1.9; PGLUCISOM-RXN)
   enzyme: GLUCOSE-6-PHOSPHATE ISOMERASE, encoded by SGNU270415, SGNU270973

Genes (43): SGNU288158, SGNU271407, SGNU275052, SGNU273405, SGNU269260, SGNU268934, SGNU287288, SGNU269582, SGNU268316, SGNU286807, SGNU269580, SGNU287467, SGNU295796, SGNU275836, SGNU289723, SGNU274090, SGNU269581, SGNU268317, SGNU268999, SGNU268998, SGNU268997, SGNU286915, SGNU268532, SGNU269227, SGNU286917, SGNU268113, SGNU268787, SGNU269226, SGNU271292, SGNU288110, SGNU275307, SGNU286664, SGNU268788, SGNU268786, SGNU296625, SGNU287718, SGNU270155, SGNU277852, SGNU289679, SGNU293592, SGNU270156, SGNU270415, SGNU270973

Identifier: GLUCONEO-PWY
Pathway class: Gluconeogenesis
Linked pathways: (S)-malate -> acetyl-CoA + H2O + glyoxylate => H+ + (S)-malate + coenzyme A
Evidence in the reference record: experimental

Summary (from the reference record of this pathway):
Gluconeogenesis is the generation of glucose from non-sugar carbon substrates like pyruvate, lactate, glycerol and a variety of amino acids. The conversion of amino acids into sugars occurs through the release of acetyl-CoA during their oxidation (e.g. fatty acid β-oxidation II (peroxisome)), which is then converted into oxaloacetate via the glyoxylate cycle. Pyruvate orthophosphate dikinase (PPDK), which catalyzes the conversion of pyruvate into phosphoenolpyruvate (PEP), is known for its role in C4 photosynthesis but has no established function in C3 plants. In Arabidopsis thaliana, one gene is thought to encode this enzyme. It has been proposed that it might provide a source of PEP to gluconeogenesis although this remains to be ascertained [PMID 16915520]. Although many of the steps in the gluconeogenesis pathways are shared with those of the glycolysis IV (plant cytosol), gluconeogenesis cannot be considered as a reversible occurrence of glycolysis because the three irreversible steps in glycolysis are bypassed in gluconeogenesis. Indeed, this mechanism ensures that both pathways do not function at the same time. One of these bypasses is the conversion step from fructose 1,6-bisphosphate to β-D-fructofuranose 6-phosphate: the glycolytic reaction is irreversibly catalyzed by phosphofructokinase, whereas, in gluconeogenesis, this is performed by a fructose-1.6-bisphosphatase. Further details concerning the regulation of gluconeogenesis/glycolysis can be found in. Note: The existence of this pathway in poplar has been computationally predicted. A preliminary review by a curator, based on various criteria, indicates that the pathway might be relevant in poplar. Nevertheless, the existence of this pathway in poplar has not been experimentally verified. For more information on the pathway please refer to the corresponding PlantCyc pathway linked to this page.
